Pathway: Sphingolipid metabolism - Maribacter sp. HTCC2170
KEGG pathway fbc00600
Organism: Maribacter sp. HTCC2170 (Prokaryotes > Bacteria > Bacteroidota > Maribacter)
Projected from a reference pathway through KEGG orthologs, so not all of it need apply to this organism.
Class: Metabolism > Lipid metabolism

Reactions
  3-Dehydrosphinganine => Sphinganine. Sphinganine + NADP+ <=> 3-Dehydrosphinganine + NADPH + H+ (R02978, EC 1.1.1.102). Catalysed by 3-dehydrosphinganine reductase: FB2170_13186.
  Sulfatide => Galactosylceramide. Sulfatide + H2O <=> Galactosylceramide + Sulfate (R04856, EC 3.1.6.1). Catalysed by arylsulfatase: FB2170_15673.
  Lactosylceramide => Glucosylceramide. Lactosylceramide + H2O <=> Glucosylceramide + D-Galactose (R03355, EC 3.2.1.23). Catalysed by beta-galactosidase: FB2170_04030, FB2170_10449, FB2170_11386, FB2170_15013.
  Gangliotriaosylceramide-II3 sulfate => Lactosylceramide sulfate. Gangliotriaosylceramide-II3 sulfate + H2O <=> Lactosylceramide sulfate + N-Acetyl-D-galactosamine (R12963, EC 3.2.1.52). Catalysed by hexosaminidase: FB2170_00805, FB2170_06085, FB2170_13933.
  GM4 => Galactosylceramide. Galactosylceramide + N-Acetylneuraminate <=> GM4 + H2O (R04018, EC 3.2.1.18). Catalysed by sialidase-1: FB2170_03925, FB2170_04925.
  Globoside => alpha-D-Galactosyl-(1->4)-beta-D-galactosyl-(1->4)-beta-D-glucosyl-(1<->1)-ceramide. alpha-D-Galactosyl-(1->4)-beta-D-galactosyl-(1->4)-beta-D-glucosyl-(1<->1)-ceramide + N-Acetyl-D-galactosamine <=> Globoside + H2O (R04184, EC 3.2.1.52). Catalysed by hexosaminidase: FB2170_00805, FB2170_06085, FB2170_13933.
  N-Acetyl-D-galactosaminyl-(N-acetylneuraminyl)-D-galactosyl-D-glucosylceramide => GM3. N-Acetyl-D-galactosaminyl-(N-acetylneuraminyl)-D-galactosyl-D-glucosylceramide + H2O <=> GM3 + N-Acetyl-D-galactosamine (R04586, EC 3.2.1.52). Catalysed by hexosaminidase: FB2170_00805, FB2170_06085, FB2170_13933.
  GM3 => Lactosylceramide. Lactosylceramide + N-Acetylneuraminate <=> GM3 + H2O (R03491, EC 3.2.1.18). Catalysed by sialidase-1: FB2170_03925, FB2170_04925.
  GA2 => Lactosylceramide. GA2 + H2O <=> Lactosylceramide + N-Acetyl-D-galactosamine (R03492, EC 3.2.1.52). Catalysed by hexosaminidase: FB2170_00805, FB2170_06085, FB2170_13933.
